Organism: Miscanthus sinensis
Source: MapMan bin assignment (PLAZA 5.0)

Genes assigned to this bin (1):
- Misin11G222000

MapMan bin: Protein translocation > endoplasmic reticulum > co-translational insertion system > SRP (signal recognition particle) complex > component SRP14
Identifier: 23.3.1.1.4
Parent bin: Protein translocation > endoplasmic reticulum > co-translational insertion system > SRP (signal recognition particle) complex
